Toluene degradation - Rhodoferax sediminis CHu59-6-5
KEGG pathway rhf00623
Organism: Rhodoferax sediminis CHu59-6-5 (Prokaryotes > Bacteria > Betaproteobacteria > Rhodoferax)
Projected from a reference pathway through KEGG orthologs, so not all of it need apply to this organism.
Class: Metabolism > Xenobiotics biodegradation and metabolism

## Reactions
  3-Chloro-2-methyldienelactone => 3-Chloro-2-methylmaleylacetate. 3-Chloro-2-methyldienelactone + H2O <=> 3-Chloro-2-methylmaleylacetate (R09220, EC 3.1.1.45). Catalysed by carboxymethylenebutenolidase: EUB48_06505.
  2-Chloro-5-methyl-cis-dienelactone => 2-Chloro-5-methylmaleylacetate. 2-Chloro-5-methyl-cis-dienelactone + H2O <=> 2-Chloro-5-methylmaleylacetate (R09222, EC 3.1.1.45). Catalysed by carboxymethylenebutenolidase: EUB48_06505.
  2-Chloro-5-methylmaleylacetate => 5-Methylmaleylacetate. 2-Chloro-5-methylmaleylacetate + NADH + H+ <=> 5-Methylmaleylacetate + NAD+ + Hydrochloric acid (R09223, EC 1.3.1.32). Catalysed by maleylacetate reductase: EUB48_01180.
  5-Methylmaleylacetate => 2-Methyl-3-oxoadipate. 5-Methylmaleylacetate + NADH + H+ <=> 2-Methyl-3-oxoadipate + NAD+ (R09224, EC 1.3.1.32). Catalysed by maleylacetate reductase: EUB48_01180.

## Compounds on the reference map, across all species
Succinyl-CoA; 4-Hydroxybenzoate; Benzoate; 3,4-Dihydroxybenzoate; Benzaldehyde; Benzoyl-CoA; Benzyl alcohol; 3-Hydroxybenzoate; 4-Hydroxybenzaldehyde; Toluene; 3-Cresol; 4-Cresol; o-Cresol; 4-Sulfobenzoate; 2,3-Dihydroxytoluene; 3-Hydroxybenzaldehyde; 3-Hydroxybenzyl alcohol; 3-Methyl-cis,cis-hexadienedioate; 3-Methylmuconolactone; 4-Methylmuconolactone; Toluene-cis-dihydrodiol; Toluene-4-sulfonate; 4-Sulfobenzyl alcohol; 4-Sulfobenzaldehyde; 4-Methylcatechol; Benzylsuccinate; Benzylsuccinyl-CoA; E-Phenylitaconyl-CoA; (2S)-[(R)-Hydroxy(phenyl)methyl]succinyl-CoA; (S)-2-Benzoylsuccinyl-CoA; 2,4-Dimethylphenol; 2,4-Dichlorotoluene; 4,6-Dichloro-3-methyl-cis-1,2-dihydroxycyclohexa-3,5-diene; 4,6-Dichloro-3-methylcatechol; 3,5-Dichloro-2-methylmuconate; 2-Chloro-5-methyl-cis-dienelactone; 2-Chloro-5-methylmaleylacetate; 5-Methylmaleylacetate; 2-Methyl-3-oxoadipate; 3,5-Dichloro-2-methylmuconolactone; 3-Chloro-2-methyldienelactone; 3-Chloro-2-methylmaleylacetate; 4-Methyl-3-oxoadipate-enol-lactone; 4-Methyl-3-oxoadipate; 4-Hydroxy-3-methylbenzaldehyde; 4-Hydroxy-3-methylbenzoate; 4-Hydroxyisophthalate

## Related pathways
  Benzoate degradation
